Organism: Arthrobacter yangruifuii. Proteins placed by automatic annotation (unreviewed entries).

Sub-pathway: 1-deoxy-D-xylulose 5-phosphate from D-glyceraldehyde 3-phosphate and pyruvate
Step 1 of 1: 1-deoxy-D-xylulose-5-phosphate synthase (EC 2.2.1.7). Genes: dxs (GD627_10220, A0A5N6MI10)
  D-glyceraldehyde 3-phosphate + pyruvate + H(+) = 1-deoxy-D-xylulose 5-phosphate + CO2 [RHEA:12605]

Pathway: 1-deoxy-D-xylulose 5-phosphate biosynthesis (metabolic intermediate biosynthesis) in Arthrobacter yangruifuii.
